Fatty acid degradation - Neopusillimonas aestuarii
KEGG pathway pud00071
Organism: Neopusillimonas aestuarii (Prokaryotes > Bacteria > Betaproteobacteria > Neopusillimonas)
The steps and any description are KEGG's general ones. This genome's genes are matched to them by orthology.
Only part of this genome's gene assignments is listed here.
Class: Metabolism > Lipid metabolism

Reactions
Palmitoyl-CoA => trans-Hexadec-2-enoyl-CoA. Palmitoyl-CoA + FAD <=> trans-Hexadec-2-enoyl-CoA + FADH2 (R01279, EC 1.3.8.7). Catalysed by acyl-CoA dehydrogenase: G9Q38_05935.
trans-Hexadec-2-enoyl-CoA <=> (S)-3-Hydroxyhexadecanoyl-CoA. (S)-3-Hydroxyhexadecanoyl-CoA <=> trans-Hexadec-2-enoyl-CoA + H2O (R04738, EC 4.2.1.17). Catalysed by enoyl-CoA hydratase: G9Q38_00125, G9Q38_09975.
Tetradecanoyl-CoA => trans-Tetradec-2-enoyl-CoA. Tetradecanoyl-CoA + FAD <=> trans-Tetradec-2-enoyl-CoA + FADH2 (R03990, EC 1.3.8.7). Catalysed by acyl-CoA dehydrogenase: G9Q38_05935.
trans-Tetradec-2-enoyl-CoA <=> (S)-3-Hydroxytetradecanoyl-CoA. (S)-3-Hydroxytetradecanoyl-CoA <=> trans-Tetradec-2-enoyl-CoA + H2O (R04740, EC 4.2.1.17). Catalysed by enoyl-CoA hydratase: G9Q38_00125, G9Q38_09975.
Lauroyl-CoA => 2-trans-Dodecenoyl-CoA. Lauroyl-CoA + FAD <=> 2-trans-Dodecenoyl-CoA + FADH2 (R03857, EC 1.3.8.7). Catalysed by acyl-CoA dehydrogenase: G9Q38_05935.
2-trans-Dodecenoyl-CoA <=> (S)-3-Hydroxydodecanoyl-CoA. (S)-3-Hydroxydodecanoyl-CoA <=> 2-trans-Dodecenoyl-CoA + H2O (R04170, EC 4.2.1.17). Catalysed by enoyl-CoA hydratase: G9Q38_00125, G9Q38_09975.
Decanoyl-CoA => trans-Dec-2-enoyl-CoA. Decanoyl-CoA + FAD <=> trans-Dec-2-enoyl-CoA + FADH2 (R04754, EC 1.3.8.7). Catalysed by acyl-CoA dehydrogenase: G9Q38_05935.
trans-Dec-2-enoyl-CoA <=> (S)-Hydroxydecanoyl-CoA. (S)-Hydroxydecanoyl-CoA <=> trans-Dec-2-enoyl-CoA + H2O (R04744, EC 4.2.1.17). Catalysed by enoyl-CoA hydratase: G9Q38_00125, G9Q38_09975.
Octanoyl-CoA => trans-Oct-2-enoyl-CoA. Octanoyl-CoA + FAD <=> trans-Oct-2-enoyl-CoA + FADH2 (R03777, EC 1.3.8.7). Catalysed by acyl-CoA dehydrogenase: G9Q38_05935.
trans-Oct-2-enoyl-CoA <=> (S)-3-Hydroxyoctanoyl-CoA. (S)-3-Hydroxyoctanoyl-CoA <=> trans-Oct-2-enoyl-CoA + H2O (R04746, EC 4.2.1.17). Catalysed by enoyl-CoA hydratase: G9Q38_00125, G9Q38_09975.
Hexanoyl-CoA => trans-Hex-2-enoyl-CoA. Hexanoyl-CoA + FAD <=> trans-Hex-2-enoyl-CoA + FADH2 (R04751, EC 1.3.8.7). Catalysed by acyl-CoA dehydrogenase: G9Q38_05935.
trans-Hex-2-enoyl-CoA <=> (S)-Hydroxyhexanoyl-CoA. (S)-Hydroxyhexanoyl-CoA <=> trans-Hex-2-enoyl-CoA + H2O (R04749, EC 4.2.1.17). Catalysed by enoyl-CoA hydratase: G9Q38_00125, G9Q38_09975.
3-Oxohexanoyl-CoA <=> Butanoyl-CoA + Acetyl-CoA. Acetyl-CoA + Butanoyl-CoA <=> CoA + 3-Oxohexanoyl-CoA (R01177, EC 2.3.1.9). Catalysed by acetyl-CoA C-acetyltransferase: G9Q38_02840, G9Q38_07675.
Butanoyl-CoA => Crotonoyl-CoA. Butanoyl-CoA + FAD <=> FADH2 + Crotonoyl-CoA (R01175, EC 1.3.8.7). Catalysed by acyl-CoA dehydrogenase: G9Q38_05935.
Crotonoyl-CoA <=> (S)-3-Hydroxybutanoyl-CoA. (S)-3-Hydroxybutanoyl-CoA <=> Crotonoyl-CoA + H2O (R03026, EC 4.2.1.17). Catalysed by enoyl-CoA hydratase: G9Q38_00125, G9Q38_09975.
Acetoacetyl-CoA <=> Acetyl-CoA. 2 Acetyl-CoA <=> CoA + Acetoacetyl-CoA (R00238, EC 2.3.1.9). Catalysed by acetyl-CoA C-acetyltransferase: G9Q38_02840, G9Q38_07675.
Hexadecanoic acid <=> Palmitoyl-CoA. ATP + Hexadecanoic acid + CoA <=> AMP + Palmitoyl-CoA + Diphosphate (R01280, EC 6.2.1.3). Catalysed by long-chain-fatty-acid---CoA ligase: G9Q38_04030, G9Q38_05755, G9Q38_14805.
Glutaryl-CoA => Crotonoyl-CoA. Glutaryl-CoA + FAD <=> FADH2 + Crotonoyl-CoA + CO2 (R02487, EC 1.3.8.6). Catalysed by glutaryl-CoA dehydrogenase: G9Q38_06805.
Primary alcohol <=> Aldehyde. Primary alcohol + NAD+ <=> Aldehyde + NADH + H+ (R00623, EC 1.1.1.1). Catalysed by S-(hydroxymethyl)glutathione dehydrogenase / alcohol dehydrogenase: G9Q38_01780.
Aldehyde <=> Fatty acid. Aldehyde + NAD+ + H2O <=> Fatty acid + NADH + H+ (R00631, EC 1.2.1.3). Catalysed by aldehyde dehydrogenase (NAD+): G9Q38_01380.
Oxidized rubredoxin => Reduced rubredoxin. 2 Reduced rubredoxin + NAD+ + H+ <=> 2 Oxidized rubredoxin + NADH (R02000, EC 1.18.1.3). Catalysed by 3-phenylpropionate/trans-cinnamate dioxygenase ferredoxin reductase component: G9Q38_01990, G9Q38_04200, G9Q38_04615.

Modules complete in this genome
beta-Oxidation, acyl-CoA synthesis (M00086)
